Bacterial secretion system - Francisella halioticida
KEGG pathway fha03070
Organism: Francisella halioticida (Prokaryotes > Bacteria > other Gammaproteobacteria > Francisella)
Derived from the reference map by orthology, which does not show that the pathway is active here.
Class: Environmental Information Processing > Membrane transport

Genes:
  CDV26_00370: hypothetical protein [K12340]
  secD (CDV26_07250): protein translocase subunit SecD [K03072]
  secF (CDV26_07245): protein translocase subunit SecF [K03074]
  CDV26_01290: preprotein translocase subunit SecE [K03073]
  CDV26_10705: preprotein translocase subunit SecG [K03075]
  CDV26_02375: preprotein translocase subunit SecY [K03076]
  yajC (CDV26_07255): preprotein translocase subunit YajC [K03210]
  CDV26_00750: membrane protein insertase YidC [K03217]
  CDV26_06045: preprotein translocase subunit SecA [K03070; EC 7.4.2.8]
  CDV26_10455: signal recognition particle-docking protein FtsY [K03110]
  secB (CDV26_00950): protein-export chaperone SecB [K03071]
  CDV26_02875: protein-export chaperone SecB [K03071]
  CDV26_04845: signal recognition particle protein [K03106; EC 3.6.5.4]
